Organism: Lotus japonicus
Source: MapMan bin assignment (PLAZA 5.0)

Alpha-type carbonic anhydrase (7):
Lj1g0012376, Lj3g0013795, Lj3g0025990, Lj5g0006142, Lj5g0008874, Lj5g0018613, Lj5g0027396

Beta-type carbonic anhydrase (5):
Lj1g0011784, Lj2g0007857, Lj2g0013902, Lj6g0001692, LjContig00408g0019585

MapMan bin: Photosynthesis > carbon dioxide-bicarbonate interconversion
Identifier: 1.5
Parent bin: Photosynthesis
Child terms with annotated genes: Photosynthesis > carbon dioxide-bicarbonate interconversion > alpha-type carbonic anhydrase (7); Photosynthesis > carbon dioxide-bicarbonate interconversion > beta-type carbonic anhydrase (5)
